CTP biosynthesis via de novo pathway in Liquorilactobacillus ghanensis DSM 18630

Class: Pyrimidine metabolism. Proteins placed by automatic annotation (unreviewed entries).

Sub-pathway: UDP from UMP (UMPK route)
Step 1 of 1: UMP kinase (EC 2.7.4.22). Genes: pyrH (FC89_GL001675, A0A0R1VRE9)
  UMP + ATP = UDP + ADP [RHEA:24400]

Sub-pathway: CTP from UDP
Step 2 of 2: CTP synthase (glutamine hydrolyzing) (EC 6.3.4.2). Genes: pyrG (FC89_GL001823, A0A0R1VQT3)
  UTP + L-glutamine + ATP + H2O = CTP + L-glutamate + ADP + phosphate + 2 H(+) [RHEA:26426]
  UTP + NH4(+) + ATP = CTP + ADP + phosphate + 2 H(+) [RHEA:16597]
  L-glutamine + H2O = L-glutamate + NH4(+) [RHEA:15889]
